MapMan bin: Cytoskeleton organisation > nuclear dynamics > nuclear envelope to cytoskeleton bridging > actin cytoskeleton connecting factor (SINE)
Species: Brassica oleracea
Database: MapMan bin assignment (PLAZA 5.0)
Identifier: 20.4.1.1
Parent bin: Cytoskeleton organisation > nuclear dynamics > nuclear envelope to cytoskeleton bridging

Genes assigned to this bin (4):
- BolC1t05779H
- BolC1t05788H
- BolC5t34961H
- BolC9t53126H
